Riboflavin/FAD biosynthesis in Gephyromycinifex aptenodytis NJES-13

Genome GCF_012277275.1 (Actinomycetota); 7 of 12 orthologous groups present.

- ribA, GTP cyclohydrolase II (COG0807; EC 3.5.4.25): G9V96_RS00395 (WP_168581264.1, 411 aa)
  GTP + 4 H2O = 2,5-diamino-6-hydroxy-4-(5-phosphoribosylamino)-pyrimidine + formate + 2 phosphate + 3 H(+)
- RibD1, Diaminohydroxyphosphoribosylaminopyrimidine deaminase (COG0117; EC 3.5.4.26): G9V96_RS00380 (WP_319643818.1, 348 aa)
  2,5-diamino-6-hydroxy-4-(5-phosphoribosylamino)-pyrimidine + H2O + H(+) = 5-amino-6-(5-phospho-D-ribosylamino)uracil + NH4(+)
- RibD2, 5-amino-6-(5-phosphoribosylamino)uracil reductase (COG1985; EC 1.1.1.193): G9V96_RS00380 (WP_319643818.1, 348 aa), G9V96_RS12000 (WP_168583234.1, 231 aa)
  5-amino-6-(5-phospho-D-ribitylamino)uracil + NADP(+) = 5-amino-6-(5-phospho-D-ribosylamino)uracil + NADPH + H(+)
- RibB, 3,4-dihydroxy-2-butanone 4-phosphate synthase (COG0108; EC 4.1.99.12): G9V96_RS00395 (WP_168581264.1, 411 aa)
  D-ribulose 5-phosphate = (2S)-2-hydroxy-3-oxobutyl phosphate + formate + H(+)
- RibE, 6,7-dimethyl-8-ribityllumazine synthase (COG0054; EC 2.5.1.78): G9V96_RS00400 (WP_168581265.1, 158 aa)
  (2S)-2-hydroxy-3-oxobutyl phosphate + 5-amino-6-(D-ribitylamino)uracil = 6,7-dimethyl-8-(1-D-ribityl)lumazine + phosphate + 2 H2O + H(+)
- RibC, Riboflavin synthase (COG0307; EC 2.5.1.9): G9V96_RS00385 (WP_168581262.1, 206 aa)
  2 6,7-dimethyl-8-(1-D-ribityl)lumazine + H(+) = 5-amino-6-(D-ribitylamino)uracil + riboflavin
- RibF1, FAD synthase (COG0196; EC 2.7.7.2): G9V96_RS14415 (WP_168583657.1, 320 aa)
  FMN + ATP + H(+) = FAD + diphosphate
Not found in this genome: gch3 (COG2429), ArfB (COG1402), RibCA (COG1731), RifK (COG1339), RibL (COG0615)
